Organism: Bathymodiolus thermophilus thioautotrophic gill symbiont. Proteins placed by automatic annotation (unreviewed entries).

Sub-pathway: D-alanine from L-alanine
Step 1 of 1: alanine racemase (EC 5.1.1.1). Genes: THERMOS_458 (A0A8H8XBC4)
  L-alanine = D-alanine [RHEA:20249]

Pathway: D-alanine biosynthesis (amino-acid biosynthesis) in Bathymodiolus thermophilus thioautotrophic gill symbiont.
